(R)-pantothenate biosynthesis in Planococcus halocryophilus

Class: Cofactor biosynthesis. Proteins placed by automatic annotation (unreviewed entries).

Sub-pathway: (R)-pantoate from 3-methyl-2-oxobutanoate
Step 1 of 2: 3-methyl-2-oxobutanoate hydroxymethyltransferase (EC 2.1.2.11). Genes: panB (BBI08_11735, A0A1C7DSX3)
  (6R)-5,10-methylene-5,6,7,8-tetrahydrofolate + 3-methyl-2-oxobutanoate + H2O = 2-dehydropantoate + (6S)-5,6,7,8-tetrahydrofolate [RHEA:11824]
Step 2 of 2: 2-dehydropantoate 2-reductase (EC 1.1.1.169). Genes: BBI08_14355 (A0A1C7DUS0), BBI08_16610 (A0A1C7DVP8)
  (R)-pantoate + NADP(+) = 2-dehydropantoate + NADPH + H(+) [RHEA:16233]

Sub-pathway: beta-alanine from L-aspartate
Step 1 of 1: aspartate 1-decarboxylase (EC 4.1.1.11). Genes: panD (BBI08_05745, A0A1C7DP49)
  L-aspartate + H(+) = beta-alanine + CO2 [RHEA:19497]

Sub-pathway: (R)-pantothenate from (R)-pantoate and beta-alanine
Step 1 of 1: pantoate--beta-alanine ligase (AMP-forming) (EC 6.3.2.1). Genes: panC (BBI08_05750, A0A1C7DQ24)
  (R)-pantoate + beta-alanine + ATP = (R)-pantothenate + AMP + diphosphate + H(+) [RHEA:10912]
